MapMan bin: RNA processing > organelle machinery > RNA modification > C-to-U RNA editing > PPR-type RNA editing factor activities > RNA editing factor (DEK36)
Species: Brachypodium distachyon
Database: MapMan bin assignment (PLAZA 5.0)
Identifier: 16.11.3.3.4.36
Parent bin: RNA processing > organelle machinery > RNA modification > C-to-U RNA editing > PPR-type RNA editing factor activities

Genes assigned to this bin (1):
- Bradi1g06766
